Pathway: DNA replication - Sphingomonas sinipercae
KEGG pathway ssin03030
Organism: Sphingomonas sinipercae (Prokaryotes > Bacteria > Alphaproteobacteria > Sphingomonas)
Projected from a reference pathway through KEGG orthologs, so not all of it need apply to this organism.
Class: Genetic Information Processing > Replication and repair

Genes
dnaQ (G7078_01265): DNA polymerase III subunit epsilon [K02342; EC 2.7.7.7]
dnaE (G7078_06880): DNA polymerase III subunit alpha [K02337; EC 2.7.7.7]
G7078_06570: DNA polymerase III subunit gamma/tau [K02343; EC 2.7.7.7]
G7078_06685: DNA polymerase III subunit delta' [K02341; EC 2.7.7.7]
G7078_01330: DNA polymerase III subunit delta [K02340; EC 2.7.7.7]
G7078_05290: DNA polymerase III subunit chi [K02339; EC 2.7.7.7]
G7078_00965: DNA polymerase III subunit beta [K02338; EC 2.7.7.7]
G7078_04060: replicative DNA helicase [K02314; EC 5.6.2.3]
G7078_07770: DNA primase [K02316; EC 2.7.7.101]
ssb (G7078_01010): single-stranded DNA-binding protein [K03111]
rnhA (G7078_08320): ribonuclease HI [K03469; EC 3.1.26.4]
G7078_06375: ribonuclease HII [K03470; EC 3.1.26.4]
polA (G7078_01470): DNA polymerase I [K02335; EC 2.7.7.7]
ligA (G7078_02705): NAD-dependent DNA ligase LigA [K01972; EC 6.5.1.2]
